Protein modification > targeting peptide maturation > endomembrane system
Selaginella moellendorffii, MapMan bin assignment (PLAZA 5.0)

Identifier: 18.11.1
Parent bin: Protein modification > targeting peptide maturation
Child terms with annotated genes: Protein modification > targeting peptide maturation > endomembrane system > SPC endoplasmic signal peptidase complex (5); Protein modification > targeting peptide maturation > endomembrane system > site-1 protease (S1P) (1); Protein modification > targeting peptide maturation > endomembrane system > site-2 protease (S2P) (2); Protein modification > targeting peptide maturation > endomembrane system > signal peptidase (SPP) (5); Protein modification > targeting peptide maturation > endomembrane system > gamma secretase complex (4)

Protein modification > targeting peptide maturation > endomembrane system > SPC endoplasmic signal peptidase complex (5):
SMO145G0172 SMO165G0003 SMO174G0222 SMO197G0059 SMO364G0480

Protein modification > targeting peptide maturation > endomembrane system > site-1 protease (S1P) (1):
SMO347G0168

Protein modification > targeting peptide maturation > endomembrane system > site-2 protease (S2P) (2):
SMO176G0004, SMO365G0010

Protein modification > targeting peptide maturation > endomembrane system > signal peptidase (SPP) (5):
- SMO329G0052
- SMO234G0078
- SMO172G0078
- SMO232G0043
- SMO115G0005

Protein modification > targeting peptide maturation > endomembrane system > gamma secretase complex (4):
SMO115G0276, SMO115G0288, SMO174G0097, SMO367G0154
